Organism: Boseongicola aestuarii. Proteins placed by automatic annotation (unreviewed entries).

Sub-pathway: chorismate from D-erythrose 4-phosphate and phosphoenolpyruvate
Step 2 of 7: 3-dehydroquinate synthase (EC 4.2.3.4). Genes: aroB (BOA8489_03526, A0A238J4V4)
  7-phospho-2-dehydro-3-deoxy-D-arabino-heptonate = 3-dehydroquinate + phosphate [RHEA:21968]
Step 3 of 7: 3-dehydroquinate dehydratase (EC 4.2.1.10). Genes: aroQ (BOA8489_00286, A0A238IV45)
  3-dehydroquinate = 3-dehydroshikimate + H2O [RHEA:21096]
Step 4 of 7: shikimate dehydrogenase (NADP(+)) (EC 1.1.1.25). Genes: aroE_2 (BOA8489_03118, A0A238J4A1)
  shikimate + NADP(+) = 3-dehydroshikimate + NADPH + H(+) [RHEA:17737]
Step 5 of 7: shikimate kinase (EC 2.7.1.71). Genes: aroK (BOA8489_03527, A0A238J669)
  shikimate + ATP = 3-phosphoshikimate + ADP + H(+) [RHEA:13121]
Step 6 of 7: 3-phosphoshikimate 1-carboxyvinyltransferase (EC 2.5.1.19). Genes: aroA (BOA8489_02291, A0A238J0D4)
  3-phosphoshikimate + phosphoenolpyruvate = 5-O-(1-carboxyvinyl)-3-phosphoshikimate + phosphate [RHEA:21256]
Step 7 of 7: chorismate synthase (EC 4.2.3.5). Genes: aroC (BOA8489_03271, A0A238J3E5)
  5-O-(1-carboxyvinyl)-3-phosphoshikimate = chorismate + phosphate [RHEA:21020]

Pathway: chorismate biosynthesis (metabolic intermediate biosynthesis) in Boseongicola aestuarii.
